Organism: Mycetocola manganoxydans. Proteins placed by automatic annotation (unreviewed entries).

Sub-pathway: (R)-pantoate from 3-methyl-2-oxobutanoate
Step 1 of 2: 3-methyl-2-oxobutanoate hydroxymethyltransferase (EC 2.1.2.11). Genes: panB (D9V29_08055, A0A3L6ZVR7)
  (6R)-5,10-methylene-5,6,7,8-tetrahydrofolate + 3-methyl-2-oxobutanoate + H2O = 2-dehydropantoate + (6S)-5,6,7,8-tetrahydrofolate [RHEA:11824]
Step 2 of 2: 2-dehydropantoate 2-reductase (EC 1.1.1.169). Genes: D9V29_11540 (A0A3L6ZRY9)
  (R)-pantoate + NADP(+) = 2-dehydropantoate + NADPH + H(+) [RHEA:16233]

Sub-pathway: beta-alanine from L-aspartate
Step 1 of 1: aspartate 1-decarboxylase (EC 4.1.1.11). Genes: panD (D9V29_06340, A0A3L6ZWA7)
  L-aspartate + H(+) = beta-alanine + CO2 [RHEA:19497]

Sub-pathway: (R)-pantothenate from (R)-pantoate and beta-alanine
Step 1 of 1: pantoate--beta-alanine ligase (AMP-forming) (EC 6.3.2.1). Genes: panC (D9V29_13080, A0A3L6ZLW6)
  (R)-pantoate + beta-alanine + ATP = (R)-pantothenate + AMP + diphosphate + H(+) [RHEA:10912]

Pathway: (R)-pantothenate biosynthesis (cofactor biosynthesis) in Mycetocola manganoxydans.
